UDP-alpha-D-glucuronate biosynthesis in Centropus bengalensis

Class: Nucleotide-sugar biosynthesis. Proteins placed by automatic annotation (unreviewed entries).

Sub-pathway: UDP-alpha-D-glucuronate from UDP-alpha-D-glucose
Step 1 of 1: UDP-glucose 6-dehydrogenase (EC 1.1.1.22). Genes: Ugdh (CENBEN_R11925, A0A852LUQ1)
  UDP-alpha-D-glucose + 2 NAD(+) + H2O = UDP-alpha-D-glucuronate + 2 NADH + 3 H(+) [RHEA:23596]
